Pathway: Phosphotransferase system (PTS) - Paramagnetospirillum magneticum
KEGG pathway mag02060
Organism: Paramagnetospirillum magneticum (Prokaryotes > Bacteria > Alphaproteobacteria > Paramagnetospirillum)
Derived from the reference map by orthology, which does not show that the pathway is active here.
Class: Environmental Information Processing > Membrane transport

The phosphoenolpyruvate (PEP)-dependent phosphotransferase system (PTS) is a major mechanism used by bacteria for uptake of carbohydrates, particularly hexoses, hexitols, and disaccharides, where the source of energy is from PEP. The PTS consists of two general components, enzyme I (EI) and histidine phosphocarrier protein (HPr), and of membrane-bound sugar specific permeases (enzymes II). Each enzyme II (EII) complex consists of one or two hydrophobic integral membrane domains (domains C and D) and two hydrophilic domains (domains A and B). EII complexes may exist as distinct proteins or as a single multidomain protein. The PTS catalyzes the uptake of carbohydrates and their conversion into their respective phosphoesters during transport. There are four successive phosphoryl transfers in the PTS. Initial autophosphorylation of EI, using PEP as a substrate, is followed by transfer of the phosphoryl group from EI to HPr. EIIA catalyzes the self-phosphoryl transfer from HPr after which the phosphoryl group is transferred to histidine or cysteine residues of EIIB. The sugar is transported through the membrane-bound EIIC and is phosphorylated by the appropriate sugar-specific EIIB.

[Interactions and regulation (reference wiring, genes placed by orthology)]
  amb4393 [ptsI] activates amb4394 [ptsH] by phosphorylation.
  amb4394 [ptsH] activates amb4395 [manXa] by phosphorylation.
  amb4395 [manXa] is linked to D-Mannose 6-phosphate (relation type not given).
  D-Mannose is linked to amb4395 [manXa] (relation type not given).
  Nitrogen is linked to amb3938 [ptsN] (relation type not given).

[Genes]
  amb4393: Phosphoenolpyruvate-protein kinase [K08483; EC 2.7.3.9]
  amb4394: Phosphotransferase system, HPr-related protein [K02784]
  amb4395: Phosphotransferase system, mannose/fructose-specific component IIA [K02793; EC 2.7.1.191]
  amb1614: Signal transduction protein containing GAF and PtsI domains [K08484; EC 2.7.3.9]
  amb3938: Phosphotransferase system mannitol/fructose-specific IIA domain [K02806; EC 2.7.1.-]

[Compounds on the reference map, across all species]
Pyruvate; D-Glucose; Ascorbate; Phosphoenolpyruvate; Sucrose; D-Glucose 6-phosphate; D-Fructose; D-Galactose; N-Acetyl-D-glucosamine; D-Mannose; Cellobiose; Maltose; Lactose; D-Mannose 6-phosphate; D-Glucosamine; D-Glucosamine 6-phosphate; N-Acetyl-D-glucosamine 6-phosphate; Mannitol; D-Mannitol 1-phosphate; alpha,alpha'-Trehalose 6-phosphate; Nitrogen; D-Sorbitol; alpha,alpha-Trehalose; D-Fructose 1-phosphate; Sorbitol 6-phosphate; D-Galactose 6-phosphate; N-Acetyl-D-galactosamine; Salicin; Sorbose; Chitobiose; Galactitol; D-Glucoside; D-Galactosamine; N-Acetylmuramate; Sorbose 1-phosphate; Maltose 6'-phosphate; 2-Amino-2-deoxy-D-gluconate; 6-Phospho-beta-D-glucosyl-(1,4)-D-glucose; Lactose 6'-phosphate; Arbutin; Arbutin 6-phosphate; Salicin 6-phosphate; Galactitol 1-phosphate; N-Acetyl-D-galactosamine 6-phosphate; D-Galactosamine 6-phosphate; 2-O-(alpha-D-Mannosyl)-D-glycerate; L-Ascorbate 6-phosphate; Fructoselysine; Fructoselysine 6-phosphate; Sucrose 6-phosphate; N-Acetylmuramic acid 6-phosphate; 2-O-(6-Phospho-alpha-mannosyl)-D-glycerate; D-Glucosaminate-6-phosphate; Glucoselysine; Glucoselysine-6-phosphate; N,N'-Diacetylchitobiose 6'-phosphate
